External stimuli response > light > multiple photoreceptor signalling > phototropin/phytochrome signalling kinase *(PKS)
Solanum tuberosum, MapMan bin assignment (Mercator4 v7, UniTato)

Identifier: 26.1.4.4
Parent bin: External stimuli response > light > multiple photoreceptor signalling

Genes assigned to this bin (4):
Soltu.DM.03G030260 Soltu.DM.05G005590 Soltu.DM.06G026000 Soltu.DM.10G026000
